# Pantothenate and CoA biosynthesis - Clavibacter seminis
KEGG pathway csei00770
Organism: Clavibacter seminis (Prokaryotes > Bacteria > Actinomycetota > Clavibacter)
Derived from the reference map by orthology, which does not show that the pathway is active here.
Only part of this genome's gene assignments is listed here.
Class: Metabolism > Metabolism of cofactors and vitamins

Coenzyme A biosynthesis, pantothenate => CoA (module M00120, complete in this genome)
(1) Pantothenate => D-4'-Phosphopantothenate. ATP + Pantothenate <=> ADP + D-4'-Phosphopantothenate (R03018, EC 2.7.1.33). Catalysed by type I pantothenate kinase: coaA (KYT88_13400).
(2) D-4'-Phosphopantothenate => (R)-4'-Phosphopantothenoyl-L-cysteine. Reaction R04230 or R04231.
(3) (R)-4'-Phosphopantothenoyl-L-cysteine => Pantetheine 4'-phosphate. Reaction R03269.
(4) Pantetheine 4'-phosphate <=> Dephospho-CoA. ATP + Pantetheine 4'-phosphate <=> Diphosphate + Dephospho-CoA (R03035, EC 2.7.7.3). Catalysed by pantetheine-phosphate adenylyltransferase: coaD (KYT88_07030).
(5) Dephospho-CoA => CoA. ATP + Dephospho-CoA <=> ADP + CoA (R00130, EC 2.7.1.24). Catalysed by dephospho-CoA kinase: coaE (KYT88_09105).

Further reactions
3-Methyl-2-oxobutanoic acid => 2-Dehydropantoate. 5,10-Methylenetetrahydrofolate + 3-Methyl-2-oxobutanoic acid + H2O <=> Tetrahydrofolate + 2-Dehydropantoate (R01226, EC 2.1.2.11). Catalysed by 3-methyl-2-oxobutanoate hydroxymethyltransferase: panB (KYT88_08475).
(R)-Pantoate + beta-Alanine => Pantothenate. ATP + (R)-Pantoate + beta-Alanine <=> AMP + Diphosphate + Pantothenate (R02473, EC 6.3.2.1). Catalysed by pantoate--beta-alanine ligase: panC (KYT88_04385).
Pyruvate => (S)-2-Acetolactate. (S)-2-Acetolactate + CO2 <=> 2 Pyruvate (R00226, EC 2.2.1.6). Catalysed by acetolactate synthase I/II/III large subunit: KYT88_05675; acetolactate synthase I/III small subunit: ilvN (KYT88_05680).
(S)-2-Acetolactate => (R)-2,3-Dihydroxy-3-methylbutanoate. (R)-2,3-Dihydroxy-3-methylbutanoate + NADP+ <=> (S)-2-Acetolactate + NADPH + H+ (R04439, EC 1.1.1.86). Catalysed by ketol-acid reductoisomerase: ilvC (KYT88_05685).
(R)-2,3-Dihydroxy-3-methylbutanoate => 3-Methyl-2-oxobutanoic acid. (R)-2,3-Dihydroxy-3-methylbutanoate <=> 3-Methyl-2-oxobutanoic acid + H2O (R04441, EC 4.2.1.9). Catalysed by dihydroxy-acid dehydratase: ilvD (KYT88_05670).
Pantetheine => Pantetheine 4'-phosphate. ATP + Pantetheine <=> ADP + Pantetheine 4'-phosphate (R02971, EC 2.7.1.33). Catalysed by type I pantothenate kinase: coaA.
N-((R)-Pantothenoyl)-L-cysteine => (R)-4'-Phosphopantothenoyl-L-cysteine. ATP + N-((R)-Pantothenoyl)-L-cysteine <=> ADP + (R)-4'-Phosphopantothenoyl-L-cysteine (R04391, EC 2.7.1.33). Catalysed by type I pantothenate kinase: coaA.

Modules complete in this genome
Valine/isoleucine biosynthesis, pyruvate => valine / 2-oxobutanoate => isoleucine (M00019)
Pantothenate biosynthesis, valine/L-aspartate => pantothenate (M00119)
Coenzyme A biosynthesis, pantothenate => CoA (M00120)
